Organism: Citrus sinensis
Source: PlantRegMap
Method: promoter scan with the factor's binding motif, no further support

Genes with the motif in their promoter (604):
orange1.1g000034m.g, orange1.1g000103m.g, orange1.1g000133m.g, orange1.1g000210m.g, orange1.1g000506m.g, orange1.1g000703m.g, orange1.1g000785m.g, orange1.1g000881m.g, orange1.1g001013m.g, orange1.1g001057m.g, orange1.1g001503m.g, orange1.1g001615m.g, orange1.1g001663m.g, orange1.1g001727m.g, orange1.1g001744m.g, orange1.1g001780m.g, orange1.1g002095m.g, orange1.1g002128m.g, orange1.1g002204m.g, orange1.1g002232m.g, orange1.1g002353m.g, orange1.1g002466m.g, orange1.1g002512m.g, orange1.1g002568m.g, orange1.1g002636m.g,
orange1.1g002655m.g, orange1.1g002681m.g, orange1.1g003042m.g, orange1.1g003088m.g, orange1.1g003095m.g, orange1.1g003401m.g, orange1.1g003612m.g, orange1.1g003622m.g, orange1.1g003654m.g, orange1.1g003674m.g, orange1.1g003892m.g, orange1.1g003941m.g, orange1.1g004089m.g, orange1.1g004113m.g, orange1.1g004301m.g, orange1.1g004548m.g, orange1.1g004684m.g, orange1.1g004747m.g, orange1.1g004760m.g, orange1.1g005001m.g, orange1.1g005247m.g, orange1.1g005318m.g, orange1.1g005372m.g, orange1.1g005386m.g, orange1.1g005706m.g,
orange1.1g005796m.g, orange1.1g005908m.g, orange1.1g005927m.g, orange1.1g005936m.g, orange1.1g005957m.g, orange1.1g005982m.g, orange1.1g006381m.g, orange1.1g006433m.g, orange1.1g006717m.g, orange1.1g006771m.g, orange1.1g006853m.g, orange1.1g006969m.g, orange1.1g007014m.g, orange1.1g007050m.g, orange1.1g007197m.g, orange1.1g007208m.g, orange1.1g007273m.g, orange1.1g007321m.g, orange1.1g007382m.g, orange1.1g007383m.g, orange1.1g007530m.g, orange1.1g007703m.g, orange1.1g007982m.g, orange1.1g008032m.g, orange1.1g008129m.g,
orange1.1g008161m.g, orange1.1g008223m.g, orange1.1g008468m.g, orange1.1g008470m.g, orange1.1g008471m.g, orange1.1g008561m.g, orange1.1g008621m.g, orange1.1g008631m.g, orange1.1g008668m.g, orange1.1g008728m.g, orange1.1g008882m.g, orange1.1g008916m.g, orange1.1g009039m.g, orange1.1g009043m.g, orange1.1g009149m.g, orange1.1g009283m.g, orange1.1g009650m.g, orange1.1g009831m.g, orange1.1g009845m.g, orange1.1g009846m.g, orange1.1g009847m.g, orange1.1g009957m.g, orange1.1g009976m.g, orange1.1g009991m.g, orange1.1g010119m.g,
orange1.1g010125m.g, orange1.1g010127m.g, orange1.1g010204m.g, orange1.1g010273m.g, orange1.1g010345m.g, orange1.1g010403m.g, orange1.1g010456m.g, orange1.1g010458m.g, orange1.1g010478m.g, orange1.1g010574m.g, orange1.1g010718m.g, orange1.1g010771m.g, orange1.1g011093m.g, orange1.1g011137m.g, orange1.1g011199m.g, orange1.1g011201m.g, orange1.1g011650m.g, orange1.1g011677m.g, orange1.1g011798m.g, orange1.1g011805m.g, orange1.1g011971m.g, orange1.1g012119m.g, orange1.1g012319m.g, orange1.1g012788m.g, orange1.1g012984m.g,
orange1.1g013066m.g, orange1.1g013225m.g, orange1.1g013626m.g, orange1.1g013640m.g, orange1.1g013676m.g, orange1.1g013752m.g, orange1.1g013841m.g, orange1.1g014192m.g, orange1.1g014195m.g, orange1.1g014496m.g, orange1.1g014913m.g, orange1.1g014966m.g, orange1.1g015055m.g, orange1.1g015089m.g, orange1.1g015135m.g, orange1.1g015228m.g, orange1.1g015259m.g, orange1.1g015304m.g, orange1.1g015416m.g, orange1.1g015439m.g, orange1.1g015454m.g, orange1.1g015627m.g, orange1.1g015673m.g, orange1.1g015823m.g, orange1.1g015940m.g,
orange1.1g016003m.g, orange1.1g016108m.g, orange1.1g016157m.g, orange1.1g016312m.g, orange1.1g016521m.g, orange1.1g016574m.g, orange1.1g016682m.g, orange1.1g016732m.g, orange1.1g016767m.g, orange1.1g016824m.g, orange1.1g016862m.g, orange1.1g016893m.g, orange1.1g016967m.g, orange1.1g017107m.g, orange1.1g017171m.g, orange1.1g017423m.g, orange1.1g017448m.g, orange1.1g017613m.g, orange1.1g017627m.g, orange1.1g017938m.g, orange1.1g017955m.g, orange1.1g018028m.g, orange1.1g018177m.g, orange1.1g018218m.g, orange1.1g018223m.g,
orange1.1g018336m.g, orange1.1g018353m.g, orange1.1g018508m.g, orange1.1g018617m.g, orange1.1g018623m.g, orange1.1g018904m.g, orange1.1g018916m.g, orange1.1g019027m.g, orange1.1g019236m.g, orange1.1g019412m.g, orange1.1g019606m.g, orange1.1g019608m.g, orange1.1g019710m.g, orange1.1g019775m.g, orange1.1g019964m.g, orange1.1g020014m.g, orange1.1g020160m.g, orange1.1g020171m.g, orange1.1g020178m.g, orange1.1g020273m.g, orange1.1g020462m.g, orange1.1g020690m.g, orange1.1g020754m.g, orange1.1g020914m.g, orange1.1g020962m.g,
orange1.1g020964m.g, orange1.1g021091m.g, orange1.1g021381m.g, orange1.1g021444m.g, orange1.1g021520m.g, orange1.1g021524m.g, orange1.1g021533m.g, orange1.1g021580m.g, orange1.1g021633m.g, orange1.1g021704m.g, orange1.1g021856m.g, orange1.1g021864m.g, orange1.1g022177m.g, orange1.1g022270m.g, orange1.1g022448m.g, orange1.1g022534m.g, orange1.1g022663m.g, orange1.1g022785m.g, orange1.1g022859m.g, orange1.1g022862m.g, orange1.1g022992m.g, orange1.1g023394m.g, orange1.1g023429m.g, orange1.1g023486m.g, orange1.1g023573m.g,
orange1.1g023588m.g, orange1.1g023598m.g, orange1.1g023653m.g, orange1.1g023845m.g, orange1.1g023910m.g, orange1.1g023992m.g, orange1.1g024064m.g, orange1.1g024067m.g, orange1.1g024230m.g, orange1.1g024326m.g, orange1.1g024380m.g, orange1.1g024389m.g, orange1.1g024422m.g, orange1.1g024428m.g, orange1.1g024432m.g, orange1.1g024457m.g, orange1.1g024603m.g, orange1.1g024757m.g, orange1.1g024783m.g, orange1.1g025171m.g, orange1.1g025237m.g, orange1.1g025261m.g, orange1.1g025281m.g, orange1.1g025319m.g, orange1.1g025401m.g,
orange1.1g025464m.g, orange1.1g025469m.g, orange1.1g025631m.g, orange1.1g025676m.g, orange1.1g025681m.g, orange1.1g025714m.g, orange1.1g025886m.g, orange1.1g026183m.g, orange1.1g026189m.g, orange1.1g026272m.g, orange1.1g026281m.g, orange1.1g026326m.g, orange1.1g026335m.g, orange1.1g026854m.g, orange1.1g027154m.g, orange1.1g027312m.g, orange1.1g027335m.g, orange1.1g027380m.g, orange1.1g027564m.g, orange1.1g027772m.g, orange1.1g027975m.g, orange1.1g028071m.g, orange1.1g028116m.g, orange1.1g028208m.g, orange1.1g028261m.g,
orange1.1g028669m.g, orange1.1g028913m.g, orange1.1g029014m.g, orange1.1g029053m.g, orange1.1g029129m.g, orange1.1g029174m.g, orange1.1g029220m.g, orange1.1g029238m.g, orange1.1g029293m.g, orange1.1g029411m.g, orange1.1g029549m.g, orange1.1g029574m.g, orange1.1g029608m.g, orange1.1g029683m.g, orange1.1g029852m.g, orange1.1g030388m.g, orange1.1g030422m.g, orange1.1g030750m.g, orange1.1g030784m.g, orange1.1g030829m.g, orange1.1g030854m.g, orange1.1g030948m.g, orange1.1g030972m.g, orange1.1g031102m.g, orange1.1g031131m.g,
orange1.1g031225m.g, orange1.1g031305m.g, orange1.1g031370m.g, orange1.1g031407m.g, orange1.1g031420m.g, orange1.1g031458m.g, orange1.1g031651m.g, orange1.1g031669m.g, orange1.1g031911m.g, orange1.1g031939m.g, orange1.1g032326m.g, orange1.1g032520m.g, orange1.1g032645m.g, orange1.1g032694m.g, orange1.1g032828m.g, orange1.1g033041m.g, orange1.1g033089m.g, orange1.1g033155m.g, orange1.1g033258m.g, orange1.1g033262m.g, orange1.1g033325m.g, orange1.1g033492m.g, orange1.1g033587m.g, orange1.1g033606m.g, orange1.1g033649m.g,
orange1.1g033715m.g, orange1.1g033771m.g, orange1.1g033789m.g, orange1.1g033872m.g, orange1.1g033951m.g, orange1.1g034010m.g, orange1.1g034143m.g, orange1.1g034171m.g, orange1.1g034223m.g, orange1.1g034237m.g, orange1.1g034334m.g, orange1.1g034434m.g, orange1.1g034519m.g, orange1.1g034556m.g, orange1.1g034711m.g, orange1.1g034725m.g, orange1.1g034782m.g, orange1.1g034905m.g, orange1.1g034928m.g, orange1.1g034960m.g, orange1.1g034976m.g, orange1.1g035163m.g, orange1.1g035165m.g, orange1.1g035311m.g, orange1.1g035656m.g,
orange1.1g035714m.g, orange1.1g035767m.g, orange1.1g035867m.g, orange1.1g036143m.g, orange1.1g036178m.g, orange1.1g036208m.g, orange1.1g036214m.g, orange1.1g036246m.g, orange1.1g036277m.g, orange1.1g036337m.g, orange1.1g036378m.g, orange1.1g036407m.g, orange1.1g036534m.g, orange1.1g036640m.g, orange1.1g036666m.g, orange1.1g036760m.g, orange1.1g036806m.g, orange1.1g036814m.g, orange1.1g036830m.g, orange1.1g036865m.g, orange1.1g036869m.g, orange1.1g036938m.g, orange1.1g036970m.g, orange1.1g037001m.g, orange1.1g037047m.g,
orange1.1g037152m.g, orange1.1g037233m.g, orange1.1g037255m.g, orange1.1g037272m.g, orange1.1g037277m.g, orange1.1g037296m.g, orange1.1g037367m.g, orange1.1g037610m.g, orange1.1g037673m.g, orange1.1g037675m.g, orange1.1g037706m.g, orange1.1g037713m.g, orange1.1g037721m.g, orange1.1g037733m.g, orange1.1g037990m.g, orange1.1g038052m.g, orange1.1g038076m.g, orange1.1g038143m.g, orange1.1g038235m.g, orange1.1g038258m.g, orange1.1g038397m.g, orange1.1g038405m.g, orange1.1g038408m.g, orange1.1g038433m.g, orange1.1g038508m.g,
orange1.1g038643m.g, orange1.1g038720m.g, orange1.1g038722m.g, orange1.1g038852m.g, orange1.1g038896m.g, orange1.1g038944m.g, orange1.1g038956m.g, orange1.1g039009m.g, orange1.1g039087m.g, orange1.1g039100m.g, orange1.1g039104m.g, orange1.1g039118m.g, orange1.1g039143m.g, orange1.1g039203m.g, orange1.1g039217m.g, orange1.1g039234m.g, orange1.1g039237m.g, orange1.1g039287m.g, orange1.1g039385m.g, orange1.1g039557m.g, orange1.1g039575m.g, orange1.1g039614m.g, orange1.1g039622m.g, orange1.1g039623m.g, orange1.1g039631m.g,
orange1.1g039674m.g, orange1.1g039779m.g, orange1.1g039823m.g, orange1.1g040073m.g, orange1.1g040085m.g, orange1.1g040175m.g, orange1.1g040192m.g, orange1.1g040264m.g, orange1.1g040308m.g, orange1.1g040324m.g, orange1.1g040453m.g, orange1.1g040572m.g, orange1.1g040599m.g, orange1.1g040623m.g, orange1.1g040663m.g, orange1.1g040726m.g, orange1.1g040733m.g, orange1.1g040742m.g, orange1.1g040756m.g, orange1.1g040832m.g, orange1.1g040989m.g, orange1.1g041143m.g, orange1.1g041163m.g, orange1.1g041188m.g, orange1.1g041268m.g,
orange1.1g041269m.g, orange1.1g041329m.g, orange1.1g041331m.g, orange1.1g041345m.g, orange1.1g041395m.g, orange1.1g041580m.g, orange1.1g041599m.g, orange1.1g041633m.g, orange1.1g041667m.g, orange1.1g041759m.g, orange1.1g041845m.g, orange1.1g041881m.g, orange1.1g041913m.g, orange1.1g041922m.g, orange1.1g041949m.g, orange1.1g042043m.g, orange1.1g042074m.g, orange1.1g042109m.g, orange1.1g042149m.g, orange1.1g042215m.g, orange1.1g042271m.g, orange1.1g042388m.g, orange1.1g042393m.g, orange1.1g042423m.g, orange1.1g042457m.g,
orange1.1g042473m.g, orange1.1g042694m.g, orange1.1g042752m.g, orange1.1g042954m.g, orange1.1g043047m.g, orange1.1g043106m.g, orange1.1g043163m.g, orange1.1g043197m.g, orange1.1g043249m.g, orange1.1g043341m.g, orange1.1g043343m.g, orange1.1g043418m.g, orange1.1g043470m.g, orange1.1g043544m.g, orange1.1g043554m.g, orange1.1g043617m.g, orange1.1g043736m.g, orange1.1g043752m.g, orange1.1g043890m.g, orange1.1g043944m.g, orange1.1g043971m.g, orange1.1g044010m.g, orange1.1g044023m.g, orange1.1g044041m.g, orange1.1g044195m.g,
orange1.1g044201m.g, orange1.1g044248m.g, orange1.1g044257m.g, orange1.1g044280m.g, orange1.1g044301m.g, orange1.1g044376m.g, orange1.1g044404m.g, orange1.1g044409m.g, orange1.1g044471m.g, orange1.1g044562m.g, orange1.1g044568m.g, orange1.1g044590m.g, orange1.1g044593m.g, orange1.1g044636m.g, orange1.1g044645m.g, orange1.1g044684m.g, orange1.1g044690m.g, orange1.1g044704m.g, orange1.1g044720m.g, orange1.1g044738m.g, orange1.1g044780m.g, orange1.1g044795m.g, orange1.1g044798m.g, orange1.1g044813m.g, orange1.1g044888m.g,
orange1.1g044984m.g, orange1.1g045002m.g, orange1.1g045110m.g, orange1.1g045148m.g, orange1.1g045161m.g, orange1.1g045193m.g, orange1.1g045210m.g, orange1.1g045319m.g, orange1.1g045355m.g, orange1.1g045399m.g, orange1.1g045488m.g, orange1.1g045503m.g, orange1.1g045512m.g, orange1.1g045756m.g, orange1.1g045769m.g, orange1.1g045794m.g, orange1.1g045842m.g, orange1.1g045915m.g, orange1.1g045916m.g, orange1.1g045921m.g, orange1.1g045930m.g, orange1.1g045957m.g, orange1.1g046001m.g, orange1.1g046003m.g, orange1.1g046084m.g,
orange1.1g046120m.g, orange1.1g046132m.g, orange1.1g046342m.g, orange1.1g046347m.g, orange1.1g046367m.g, orange1.1g046387m.g, orange1.1g046417m.g, orange1.1g046451m.g, orange1.1g046490m.g, orange1.1g046524m.g, orange1.1g046548m.g, orange1.1g046572m.g, orange1.1g046633m.g, orange1.1g046700m.g, orange1.1g046777m.g, orange1.1g046789m.g, orange1.1g046834m.g, orange1.1g046836m.g, orange1.1g046923m.g, orange1.1g046949m.g, orange1.1g046970m.g, orange1.1g046979m.g, orange1.1g046997m.g, orange1.1g047074m.g, orange1.1g047130m.g,
orange1.1g047149m.g, orange1.1g047277m.g, orange1.1g047403m.g, orange1.1g047408m.g, orange1.1g047482m.g, orange1.1g047575m.g, orange1.1g047616m.g, orange1.1g047695m.g, orange1.1g047753m.g, orange1.1g047771m.g, orange1.1g047819m.g, orange1.1g047874m.g, orange1.1g047993m.g, orange1.1g048058m.g, orange1.1g048118m.g, orange1.1g048221m.g, orange1.1g048246m.g, orange1.1g048284m.g, orange1.1g048314m.g, orange1.1g048317m.g, orange1.1g048376m.g, orange1.1g048384m.g, orange1.1g048391m.g, orange1.1g048425m.g, orange1.1g048539m.g,
orange1.1g048546m.g, orange1.1g048564m.g, orange1.1g048665m.g, orange1.1g048770m.g

Regulon: orange1.1g024791m.g targets
